# Autophagy - other - Leishmania panamensis
KEGG pathway lpan04136
Organism: Leishmania panamensis (Eukaryotes > Protists > Euglenozoa > Kinetoplasts)
The steps and any description are KEGG's general ones. This genome's genes are matched to them by orthology.
Only part of this genome's gene assignments is listed here.
Class: Cellular Processes > Transport and catabolism

Interactions and regulation (reference wiring, genes placed by orthology):
- LPMP_241990 [PIK3C3] activates 1-Phosphatidyl-D-myo-inositol by phosphorylation.
- ATG4.1 activates ATG8B.1/ATG8.
- ATG4.1 inhibits the complex of ATG8B.1/ATG8 + Phosphatidylethanolamine.

Genes:
- LPMP_241990: phosphatidylinositol 3-kinase, putative [K00914; EC 2.7.1.137]
- LPMP_131440: phosphoprotein phosphatase-like protein [K04382; EC 3.1.3.16]
- LPMP_281870: protein kinase, putative [K08333; EC 2.7.11.1]
- ATG8B.1 (LPMP_190790): GABA(A) receptor-associated protein [K08341]
- ATG8 (LPMP_191510): GABA(A) receptor-associated protein [K08341]
- ATG4.1 (LPMP_324020): cysteine protease ATG4 [K08342; EC 3.4.22.-]
